# Arginine and proline metabolism - Malania oleifera
KEGG pathway mof00330
Organism: Malania oleifera (Eukaryotes > Plants > Eudicots > Ximeniaceae)
Genes are placed on KEGG's reference pathway by orthology. The organism may not use every step.
Class: Metabolism > Amino acid metabolism

[Proline metabolism (module M00972, complete in this genome)]
1. L-Ornithine <=> L-Glutamate 5-semialdehyde. L-Ornithine + 2-Oxoglutarate <=> L-Glutamate 5-semialdehyde + L-Glutamate (R00667, EC 2.6.1.13). Catalysed by ornithine--oxo-acid transaminase: 131144977, 131144978.
2. L-Glutamate 5-semialdehyde <=> (S)-1-Pyrroline-5-carboxylate. L-Glutamate 5-semialdehyde <=> (S)-1-Pyrroline-5-carboxylate + H2O (R03314). Non-enzymatic.
3. (S)-1-Pyrroline-5-carboxylate <=> L-Proline. L-Proline + NAD+ <=> (S)-1-Pyrroline-5-carboxylate + NADH + H+ (R01248, EC 1.5.1.2). Catalysed by pyrroline-5-carboxylate reductase: 131153425, 131167449. Alternatively: L-Proline + NADP+ <=> (S)-1-Pyrroline-5-carboxylate + NADPH + H+ (R01251, EC 1.5.1.2). Catalysed by pyrroline-5-carboxylate reductase: 131153425, 131167449.
4. L-Proline => (S)-1-Pyrroline-5-carboxylate. L-Proline + Quinone <=> (S)-1-Pyrroline-5-carboxylate + Hydroquinone (R01253, EC 1.5.5.2). Catalysed by proline dehydrogenase: 131159816.

[Proline biosynthesis, glutamate => proline (module M00015, complete in this genome)]
1. L-Glutamate => L-Glutamyl 5-phosphate. ATP + L-Glutamate <=> ADP + L-Glutamyl 5-phosphate (R00239, EC 2.7.2.11). Catalysed by delta-1-pyrroline-5-carboxylate synthetase: 131159859, 131165824.
2. L-Glutamyl 5-phosphate => L-Glutamate 5-semialdehyde. L-Glutamate 5-semialdehyde + Orthophosphate + NADP+ <=> L-Glutamyl 5-phosphate + NADPH + H+ (R03313, EC 1.2.1.41). Catalysed by delta-1-pyrroline-5-carboxylate synthetase: 131159859, 131165824.
3. L-Glutamate 5-semialdehyde <=> (S)-1-Pyrroline-5-carboxylate. L-Glutamate 5-semialdehyde <=> (S)-1-Pyrroline-5-carboxylate + H2O (R03314). Non-enzymatic.
4. (S)-1-Pyrroline-5-carboxylate <=> L-Proline. Reaction R01251 (131153425, 131167449), as in step 3 of module M00972.

[Polyamine biosynthesis, arginine => ornithine => putrescine (module M00134, complete in this genome)]
1. L-Arginine => L-Ornithine. L-Arginine + H2O <=> L-Ornithine + Urea (R00551, EC 3.5.3.1). Catalysed by arginase: 131165780.
2. L-Ornithine => Putrescine. L-Ornithine <=> Putrescine + CO2 (R00670, EC 4.1.1.17). Catalysed by ornithine decarboxylase: 131162142.

[Polyamine biosynthesis, arginine => agmatine => putrescine => spermidine (module M00133, partly present)]
1. L-Arginine => Agmatine. L-Arginine <=> Agmatine + CO2 (R00566, EC 4.1.1.19). Catalysed by arginine decarboxylase: 131156430.
2. Agmatine => Putrescine. Reaction R01157. No gene is listed for this step.
3. New starting compound: S-Adenosyl-L-methionine => S-Adenosylmethioninamine. S-Adenosyl-L-methionine + H+ <=> S-Adenosylmethioninamine + CO2 (R00178, EC 4.1.1.50). Catalysed by S-adenosylmethionine decarboxylase: 131150180, 131153077, 131157040.
4. S-Adenosylmethioninamine + Putrescine => Spermidine. S-Adenosylmethioninamine + Putrescine <=> 5'-Methylthioadenosine + Spermidine (R01920, EC 2.5.1.16). Catalysed by spermidine synthase: 131144345, 131145415, 131146282.

[Further reactions]
N4-Acetylaminobutanal => 4-Acetamidobutanoate. N4-Acetylaminobutanal + NAD+ + H2O <=> 4-Acetamidobutanoate + NADH + H+ (R05050, EC 1.2.1.3). Catalysed by aldehyde dehydrogenase (NAD+): 131144348, 131145464, 131147861, 131148976, 131160208, 131161962, 131164840, 131168043.
L-Glutamate 5-semialdehyde => L-Glutamate. L-Glutamate 5-semialdehyde + NADP+ + H2O <=> L-Glutamate + NADPH + H+ (R13148, EC 1.2.1.88). Catalysed by 1-pyrroline-5-carboxylate dehydrogenase: 131145997.
L-Arginine => N(omega)-Hydroxyarginine. L-Arginine + Oxygen + NADPH + H+ <=> N(omega)-Hydroxyarginine + NADP+ + H2O (R00558, EC 1.14.13.39). Catalysed by nitric oxide-associated protein 1, plant: 131146064.
N(omega)-Hydroxyarginine => Nitric oxide. NADPH + 2 N(omega)-Hydroxyarginine + 2 Oxygen + H+ <=> NADP+ + 2 Nitric oxide + 2 L-Citrulline + 2 H2O (R00111, EC 1.14.13.39). Catalysed by nitric oxide-associated protein 1, plant: 131146064.
4-Guanidinobutanamide => 4-Guanidinobutanoate. 4-Guanidinobutanamide + H2O <=> 4-Guanidinobutanoate + Ammonia (R03180, EC 3.5.1.4). Catalysed by amidase: 131152672, 131152674, 131152675, 131156729, 131156730.
Agmatine => N-Carbamoylputrescine. Agmatine + H2O <=> N-Carbamoylputrescine + Ammonia (R01416, EC 3.5.3.12). Catalysed by agmatine deiminase: 131146130.
N-Carbamoylputrescine => Putrescine. N-Carbamoylputrescine + H2O <=> Putrescine + CO2 + Ammonia (R01152, EC 3.5.1.53). Catalysed by N-carbamoylputrescine amidase: 131147741.
4-Aminobutyraldehyde => 4-Aminobutanoate. 4-Aminobutyraldehyde + NADP+ + H2O <=> 4-Aminobutanoate + NADPH + H+ (R01986, EC 1.2.1.3). Catalysed by aldehyde dehydrogenase (NAD+): 131144348, 131145464, 131147861, 131148976, 131160208, 131161962, 131164840, 131168043.
4-Aminobutyraldehyde => 4-Aminobutanoate. 4-Aminobutyraldehyde + NAD+ + H2O <=> 4-Aminobutanoate + NADH + H+ (R02549, EC 1.2.1.3). Catalysed by aldehyde dehydrogenase (NAD+): 131144348, 131145464, 131147861, 131148976, 131160208, 131161962, 131164840, 131168043.
Spermidine => 4-Aminobutyraldehyde. Spermidine + Oxygen + H2O <=> 1,3-Diaminopropane + 4-Aminobutyraldehyde + Hydrogen peroxide (R01914, EC 1.5.3.14). Catalysed by polyamine oxidase: 131165003.
Spermine => Spermidine. Spermine + Oxygen + H2O <=> Spermidine + 3-Aminopropanal + Hydrogen peroxide (R09076, EC 1.5.3.16, 1.5.3.17). Catalysed by spermine oxidase: 131158410; polyamine oxidase: 131165003; polyamine oxidase: 131147679, 131160319.
Spermidine => Putrescine. Spermidine + Oxygen + H2O <=> Putrescine + 3-Aminopropanal + Hydrogen peroxide (R09077, EC 1.5.3.17). Catalysed by polyamine oxidase: 131147679, 131160319.
L-Glutamate 5-semialdehyde => L-Glutamate. L-Glutamate 5-semialdehyde + NAD+ + H2O <=> L-Glutamate + NADH + H+ (R00245, EC 1.2.1.88). Catalysed by 1-pyrroline-5-carboxylate dehydrogenase: 131145997.
(S)-1-Pyrroline-5-carboxylate => L-Glutamate. (S)-1-Pyrroline-5-carboxylate + NAD+ + 2 H2O <=> L-Glutamate + NADH + H+ (R00707, EC 1.2.1.88). Catalysed by 1-pyrroline-5-carboxylate dehydrogenase: 131145997.
L-Proline => Hydroxyproline. L-Proline + 2-Oxoglutarate + Oxygen <=> Hydroxyproline + Succinate + CO2 (R01252, EC 1.14.11.2). Catalysed by prolyl 4-hydroxylase: 131146971, 131147809, 131151971, 131152122, 131152691, 131162130, 131167902.
L-1-Pyrroline-3-hydroxy-5-carboxylate => Hydroxyproline. Hydroxyproline + NAD+ <=> L-1-Pyrroline-3-hydroxy-5-carboxylate + NADH + H+ (R03291, EC 1.5.1.2). Catalysed by pyrroline-5-carboxylate reductase: 131153425, 131167449.
L-1-Pyrroline-3-hydroxy-5-carboxylate => Hydroxyproline. Hydroxyproline + NADP+ <=> L-1-Pyrroline-3-hydroxy-5-carboxylate + NADPH + H+ (R03293, EC 1.5.1.2). Catalysed by pyrroline-5-carboxylate reductase: 131153425, 131167449.
L-4-Hydroxyglutamate semialdehyde => L-erythro-4-Hydroxyglutamate. L-erythro-4-Hydroxyglutamate + NADH + H+ <=> L-4-Hydroxyglutamate semialdehyde + NAD+ + H2O (R05051, EC 1.2.1.88). Catalysed by 1-pyrroline-5-carboxylate dehydrogenase: 131145997.
L-erythro-4-Hydroxyglutamate => (4R)-4-Hydroxy-2-oxoglutarate. L-erythro-4-Hydroxyglutamate + 2-Oxoglutarate <=> (4R)-4-Hydroxy-2-oxoglutarate + L-Glutamate (R05052, EC 2.6.1.1). Catalysed by aspartate aminotransferase, chloroplastic: 131152208; aspartate aminotransferase, cytoplasmic: 131150581, 131158838; aspartate aminotransferase, mitochondrial: 131149602, 131160540.
L-1-Pyrroline-3-hydroxy-5-carboxylate => L-erythro-4-Hydroxyglutamate. L-1-Pyrroline-3-hydroxy-5-carboxylate + NAD+ + 2 H2O <=> L-erythro-4-Hydroxyglutamate + NADH + H+ (R04444, EC 1.2.1.88). Catalysed by 1-pyrroline-5-carboxylate dehydrogenase: 131145997.
L-1-Pyrroline-3-hydroxy-5-carboxylate => L-erythro-4-Hydroxyglutamate. L-1-Pyrroline-3-hydroxy-5-carboxylate + NADP+ + 2 H2O <=> L-erythro-4-Hydroxyglutamate + NADPH + H+ (R04445, EC 1.2.1.88). Catalysed by 1-pyrroline-5-carboxylate dehydrogenase: 131145997.
Peptide => L-Proline. Peptide + H2O <=> L-Proline + Peptide (R00135, EC 3.4.11.5). Catalysed by proline iminopeptidase: 131163975.

[Compounds on the reference map, across all species]
Peptide; S-Adenosyl-L-methionine; Pyruvate; L-Glutamate; Glyoxylate; L-Arginine; L-Ornithine; Urea; Putrescine; L-Proline; Agmatine; Sarcosine; p-Coumaroyl-CoA; Creatine; Spermidine; 4-Aminobutanoate; Feruloyl-CoA; 5-Aminopentanoate; N-Carbamoylputrescine; L-Aspartate 4-semialdehyde; Nitric oxide; 4-Aminobutyraldehyde; Guanidinoacetate; Spermine; D-Proline; Creatinine; Homocarnosine; 1,3-Diaminopropane; 4-Guanidinobutanoate; N-Carbamoylsarcosine; 5-Amino-2-oxopentanoic acid; S-Adenosylmethioninamine; Hydroxyproline; L-Glutamate 5-semialdehyde; N-Acetyl-L-glutamate 5-semialdehyde; Nopaline; Phosphocreatine; N-Methylhydantoin; 4-Guanidinobutanal; N-Acetylputrescine; 4-Acetamidobutanoate; 4-Guanidinobutanamide; Phosphoguanidinoacetate; L-Glutamyl 5-phosphate; N2-Succinyl-L-arginine; Norspermidine; N2-Succinyl-L-ornithine; 1-Pyrroline-2-carboxylate; 5-Guanidino-2-oxopentanoate; (S)-1-Pyrroline-5-carboxylate; Octopine; L-1-Pyrroline-3-hydroxy-5-carboxylate; trans-3-Hydroxy-L-proline; N-Succinyl-L-glutamate; N-Succinyl-L-glutamate 5-semialdehyde; N(omega)-Hydroxyarginine; N4-Acetylaminobutanal; L-4-Hydroxyglutamate semialdehyde; L-Arginine phosphate; (4R)-4-Hydroxy-2-oxoglutarate; L-erythro-4-Hydroxyglutamate; Feruloylputrescine; gamma-L-Glutamylputrescine; gamma-Glutamyl-gamma-aminobutyraldehyde; 4-(L-gamma-Glutamylamino)butanoate; Carboxyspermidine; Carboxynorspermidine; p-Coumaroylputrescine; cis-3-Hydroxy-L-proline; N1-(3-Aminopropyl)agmatine; N1-[(S)-3-amino-3-carboxypropyl]agmatine

[Modules complete in this genome]
Polyamine biosynthesis, arginine => ornithine => putrescine (M00134)
Proline biosynthesis, glutamate => proline (M00015)
Proline degradation, proline => glutamate (M00970)
Proline metabolism (M00972)

[Related pathways]
Citrate cycle (TCA cycle); Arginine biosynthesis; Alanine, aspartate and glutamate metabolism; Glycine, serine and threonine metabolism; Cysteine and methionine metabolism; Lysine degradation; beta-Alanine metabolism; D-Amino acid metabolism; Glutathione metabolism; Glyoxylate and dicarboxylate metabolism; Butanoate metabolism; Pantothenate and CoA biosynthesis; Tropane, piperidine and pyridine alkaloid biosynthesis
